# Biosynthesis of unsaturated fatty acids - Vulgatibacter incomptus
KEGG pathway vin01040
Organism: Vulgatibacter incomptus (Prokaryotes > Bacteria > Myxococcota > Vulgatibacter)
Projected from a reference pathway through KEGG orthologs, so not all of it need apply to this organism.
Class: Metabolism > Lipid metabolism

[Reactions]
Stearoyl-CoA => Oleoyl-CoA. Stearoyl-CoA + 2 Ferrocytochrome b5 + Oxygen + 2 H+ <=> Oleoyl-CoA + 2 Ferricytochrome b5 + 2 H2O (R02222, EC 1.14.19.1). Catalysed by stearoyl-CoA desaturase (Delta-9 desaturase): AKJ08_1815.
Palmitoyl-CoA => Palmitoleoyl-CoA. Palmitoyl-CoA + 2 Ferrocytochrome b5 + Oxygen + 2 H+ <=> Palmitoleoyl-CoA + 2 Ferricytochrome b5 + 2 H2O (R12173, EC 1.14.19.1). Catalysed by stearoyl-CoA desaturase (Delta-9 desaturase): AKJ08_1815.
